Pathway: Bacterial secretion system - Orrella dioscoreae
KEGG pathway odi03070
Organism: Orrella dioscoreae (Prokaryotes > Bacteria > Betaproteobacteria > Orrella)
Projected from a reference pathway through KEGG orthologs, so not all of it need apply to this organism.
Class: Environmental Information Processing > Membrane transport

Gram-negative bacteria secrete a wide range of proteins whose functions include biogenesis of organelles, such as pilli and flagella, nutrient acquisition, virulence, and efflux of drugs and other toxins. Six distinct secretion systems have been shown to mediate protein export through the inner and outer membranes of Gram-negative bacteria. These pathways are highly conserved throughout the Gram-negative bacterial species. In Gram-positive bacteria, secreted proteins are commonly translocated across the single membrane by the Sec pathway or the two-arginine (Tat) pathway.

## Genes
  ODI_R1330: General secretion pathway protein C [K02452]
  ODI_R2059: General secretion pathway protein C [K02452]
  ODI_R1272: General secretion pathway protein D [K02453]
  ODI_R2050: General secretion pathway protein D [K02453]
  ODI_R1273: General secretion pathway protein E [K02454; EC 7.4.2.8]
  ODI_R2049: General secretion pathway protein E [K02454; EC 7.4.2.8]
  ODI_R1274: General secretion pathway protein F [K02455]
  ODI_R2048: General secretion pathway protein F [K02455]
  ODI_R1268: General secretion pathway protein G [K02456]
  ODI_R2058: General secretion pathway protein G [K02456]
  ODI_R1329: General secretion pathway protein H [K02457]
  ODI_R2057: General secretion pathway protein H [K02457]
  ODI_R1328: General secretion pathway protein I [K02458]
  ODI_R2056: General secretion pathway protein I [K02458]
  ODI_R1327: General secretion pathway protein J [K02459]
  ODI_R2055: General secretion pathway protein J [K02459]
  ODI_R1269: General secretion pathway protein K [K02460]
  ODI_R2054: General secretion pathway protein K [K02460]
  ODI_R1270: General secretion pathway protein L [K02461]
  ODI_R2053: General secretion pathway protein L [K02461]
  ODI_R1271: General secretion pathway protein M [K02462]
  ODI_R2052: General secretion pathway protein M [K02462]
  ODI_R0954: Protein export cytoplasm protein SecA ATPase RNA helicase (TC 3.A.5.1.1) [K03070; EC 7.4.2.8]
  ODI_R0465: Protein export cytoplasm chaperone protein (SecB, maintains protein to be exported in unfolded state) [K03071]
  ODI_R3342: Protein-export membrane protein SecD (TC 3.A.5.1.1) [K03072]
  ODI_R0138: Preprotein translocase subunit SecE (TC 3.A.5.1.1) [K03073]
  ODI_R3341: Protein-export membrane protein SecF (TC 3.A.5.1.1) [K03074]
  ODI_R1258: Preprotein translocase subunit SecG (TC 3.A.5.1.1) [K03075]
  ODI_R0067: Preprotein translocase secY subunit (TC 3.A.5.1.1) [K03076]
  ODI_R3905: Signal recognition particle, subunit Ffh SRP54 (TC 3.A.5.1.1) [K03106; EC 3.6.5.4]
  ODI_R3674: Signal recognition particle receptor protein FtsY (=alpha subunit) (TC 3.A.5.1.1) [K03110]
  ODI_R0266: Twin-arginine translocation protein TatA [K03116]
  ODI_R0265: Twin-arginine translocation protein TatB [K03117]
  ODI_R0264: Twin-arginine translocation protein TatC [K03118]
  ODI_R3920: Minor pilin of type IV secretion complex, VirB5 [K03200]
  ODI_R3921: Type IV secretion system protein VirB6 [K03201]
  ODI_R3343: Preprotein translocase subunit YajC (TC 3.A.5.1.1) [K03210]
  ODI_R0004: Inner membrane protein translocase component YidC, long form [K03217]
  ODI_R0595: Type III secretion outermembrane pore forming protein (YscC,MxiD,HrcC, InvG) [K03219]
  ODI_R0610: Type III secretion bridge between inner and outermembrane lipoprotein (YscJ,HrcJ,EscJ, PscJ) [K03222]
  ODI_R0612: Type III secretion cytoplasmic protein (YscL) [K03223]
  ODI_R0613: Flagellum-specific ATP synthase FliI [K03224; EC 7.4.2.8]
  ODI_R0604: Type III secretion inner membrane protein (YscQ,homologous to flagellar export components) [K03225]
  ODI_R0603: Type III secretion inner membrane protein (YscR,SpaR,HrcR,EscR,homologous to flagellar export components) [K03226]
  ODI_R0602: Type III secretion inner membrane protein (YscS,homologous to flagellar export components) [K03227]
  ODI_R0615: Type III secretion inner membrane protein (YscT,HrcT,SpaR,EscT,EpaR1,homologous to flagellar export components) [K03228]
  ODI_R0607: Flagellar biosynthesis protein FlhB [K03229]
  ODI_R0606: Type III secretion inner membrane channel protein (LcrD,HrcV,EscV,SsaV) [K03230]
  ODI_R0788: IcmF-related protein [K11891]
  ODI_R3983: IcmF-related protein [K11891]
  ODI_R0798: Probable transmembrane protein [K11892]
  ODI_R3982: Outer membrane protein ImpK/VasF, OmpA/MotB domain [K11892]
  ODI_R0804: Uncharacterized protein ImpD [K11903]
  ODI_R4002: Uncharacterized protein ImpD [K11903]
  ODI_R3993: VgrG protein [K11904]
  ODI_R0800: PUTATIVE TRANSMEMBRANE PROTEIN [K11906]
  ODI_R3980: Type VI secretion lipoprotein/VasD [K11906]
  ODI_R0808: ClpB protein [K11907]
  ODI_R3997: ClpB protein [K11907]
  ODI_R0570: Type I secretion outer membrane protein, TolC precursor [K12340]
